A KEGG organism pathway
Organism: Microbacterium triticisoli (Prokaryotes > Bacteria > Actinomycetota > Microbacterium)
Projected from a reference pathway through KEGG orthologs, so not all of it need apply to this organism.
Only part of this genome's gene assignments is listed here.

[Reactions]
- 4-Aminobutanoate <=> Succinate semialdehyde. 4-Aminobutanoate + 2-Oxoglutarate <=> Succinate semialdehyde + L-Glutamate (R01648, EC 2.6.1.19). Catalysed by 4-aminobutyrate aminotransferase / (S)-3-amino-2-methylpropionate transaminase / 5-aminovalerate transaminase: gabT (OED01_03630).
- L-Glutamate <=> Ammonia + 2-Oxoglutarate. L-Glutamate + NADP+ + H2O <=> 2-Oxoglutarate + Ammonia + NADPH + H+ (R00248, EC 1.4.1.13, 1.4.1.4). Catalysed by glutamate dehydrogenase (NADP+): gdhA (OED01_04575); glutamate synthase (NADPH) large chain: gltB (OED01_08155).
- L-Glutamine + 2-Oxoglutarate => L-Glutamate. 2 L-Glutamate + NADP+ <=> L-Glutamine + 2-Oxoglutarate + NADPH + H+ (R00114, EC 1.4.1.13). Catalysed by glutamate synthase (NADPH) large chain: gltB.
- L-Glutamine => Ammonia + L-Glutamate. L-Glutamine + H2O <=> L-Glutamate + Ammonia (R00256, EC 3.5.1.2, 6.3.5.5). Catalysed by glutaminase: glsA (OED01_05125); carbamoyl-phosphate synthase large subunit: carB (OED01_08060); carbamoyl-phosphate synthase small subunit: carA (OED01_08055); phosphoribosylformylglycinamidine synthase subunit PurQ / glutaminase: purQ (OED01_14435).
- L-Glutamine => Carbamoyl phosphate. 2 ATP + L-Glutamine + HCO3- + H2O <=> 2 ADP + Orthophosphate + L-Glutamate + Carbamoyl phosphate (R00575, EC 6.3.5.5). Catalysed by carbamoyl-phosphate synthase large subunit: carB; carbamoyl-phosphate synthase small subunit: carA.
- L-Glutamine => D-Glucosamine 6-phosphate. L-Glutamine + D-Fructose 6-phosphate <=> L-Glutamate + D-Glucosamine 6-phosphate (R00768, EC 2.6.1.16). Catalysed by glutamine---fructose-6-phosphate transaminase (isomerizing): glmS (OED01_12105).
- L-Glutamine => 5-Phosphoribosylamine. 5-Phosphoribosylamine + Diphosphate + L-Glutamate <=> L-Glutamine + 5-Phospho-alpha-D-ribose 1-diphosphate + H2O (R01072, EC 2.4.2.14). Catalysed by amidophosphoribosyltransferase: purF (OED01_14270).
- L-Alanine <=> Pyruvate. L-Alanine + 2-Oxoglutarate <=> Pyruvate + L-Glutamate (R00258, EC 2.6.1.2). Catalysed by alanine-synthesizing transaminase: OED01_05730.
- N6-(1,2-Dicarboxyethyl)-AMP => Fumarate. N6-(1,2-Dicarboxyethyl)-AMP <=> Fumarate + AMP (R01083, EC 4.3.2.2). Catalysed by adenylosuccinate lyase: purB (OED01_15670).
- L-Aspartate => N-(L-Arginino)succinate. ATP + L-Citrulline + L-Aspartate <=> AMP + Diphosphate + N-(L-Arginino)succinate (R01954, EC 6.3.4.5). Catalysed by argininosuccinate synthase: argG (OED01_15575).
- N-(L-Arginino)succinate => Fumarate. N-(L-Arginino)succinate <=> Fumarate + L-Arginine (R01086, EC 4.3.2.1). Catalysed by argininosuccinate lyase: argH (OED01_10330).

This pathway is Alanine, aspartate and glutamate metabolism - Microbacterium triticisoli.
KEGG pathway mimz00250
Class: Metabolism > Amino acid metabolism
